Isopentenyl diphosphate biosynthesis via DXP pathway in Undibacter mobilis

Class: Isoprenoid biosynthesis. Proteins placed by automatic annotation (unreviewed entries).

Sub-pathway: isopentenyl diphosphate from 1-deoxy-D-xylulose 5-phosphate
Step 1 of 6: 1-deoxy-D-xylulose-5-phosphate reductoisomerase (EC 1.1.1.267). Genes: dxr (DXH78_18585, A0A371B0Y4)
  2-C-methyl-D-erythritol 4-phosphate + NADP(+) = 1-deoxy-D-xylulose 5-phosphate + NADPH + H(+) [RHEA:13717]
Step 3 of 6: 4-(cytidine 5'-diphospho)-2-C-methyl-D-erythritol kinase (EC 2.7.1.148). Genes: ispE (DXH78_17210, A0A371B442)
  4-CDP-2-C-methyl-D-erythritol + ATP = 4-CDP-2-C-methyl-D-erythritol 2-phosphate + ADP + H(+) [RHEA:18437]
Step 4 of 6: 2-C-methyl-D-erythritol 2,4-cyclodiphosphate synthase (EC 4.6.1.12); 2-C-methyl-D-erythritol 4-phosphate cytidylyltransferase (EC 2.7.7.60). Genes: ispDF (DXH78_18350, A0A371B0Z8)
  4-CDP-2-C-methyl-D-erythritol 2-phosphate = 2-C-methyl-D-erythritol 2,4-cyclic diphosphate + CMP [RHEA:23864]
  2-C-methyl-D-erythritol 4-phosphate + CTP + H(+) = 4-CDP-2-C-methyl-D-erythritol + diphosphate [RHEA:13429]
Step 5 of 6: (E)-4-hydroxy-3-methylbut-2-enyl-diphosphate synthase (flavodoxin) (EC 1.17.7.3). Genes: ispG (DXH78_04165, A0A371B8E2)
  (2E)-4-hydroxy-3-methylbut-2-enyl diphosphate + oxidized [flavodoxin] + H2O + 2 H(+) = 2-C-methyl-D-erythritol 2,4-cyclic diphosphate + reduced [flavodoxin] [RHEA:43604]
Step 6 of 6: 4-hydroxy-3-methylbut-2-enyl diphosphate reductase (EC 1.17.7.4). Genes: ispH (DXH78_01375, A0A371BDK6)
  dimethylallyl diphosphate + 2 oxidized [2Fe-2S]-[ferredoxin] + H2O = (2E)-4-hydroxy-3-methylbut-2-enyl diphosphate + 2 reduced [2Fe-2S]-[ferredoxin] + 2 H(+) [RHEA:24825]
  isopentenyl diphosphate + 2 oxidized [2Fe-2S]-[ferredoxin] + H2O = (2E)-4-hydroxy-3-methylbut-2-enyl diphosphate + 2 reduced [2Fe-2S]-[ferredoxin] + 2 H(+) [RHEA:24488]
